mRNA surveillance pathway - Vulcanisaeta moutnovskia
KEGG pathway vmo03015
Organism: Vulcanisaeta moutnovskia (Prokaryotes > Archaea > Thermoproteota > Vulcanisaeta)
The steps and any description are KEGG's general ones. This genome's genes are matched to them by orthology.
Class: Genetic Information Processing > Translation

Genes
  VMUT_0216: peptide chain release factor 1 [K03265]
  VMUT_2072: eRF1 domain 1 [K06965]
